# Hepatitis C - Phyllostomus hastatus (greater spear-nosed bat)
KEGG pathway phas05160
Organism: Phyllostomus hastatus (greater spear-nosed bat) (Eukaryotes > Animals > Mammals > Chiroptera)
Projected from a reference pathway through KEGG orthologs, so not all of it need apply to this organism.
Class: Human Diseases > Infectious disease: viral

Hepatitis C virus (HCV) is a major cause of chronic liver disease. The HCV employ several strategies to perturb host cell immunity. After invasion, HCV RNA genome functions directly as an mRNA in the cytoplasm of the host cell and forms membrane-associated replication complexes along with non-structural proteins. Viral RNA can trigger the RIG-I pathway and interferon production during this process. Translated HCV protein products regulate immune response to inhibit the action of interferon. HCV core and NS5A proteins appear to be the most important molecules with regulatory functions that modulate transcription, cellular proliferation, and apoptosis.

Interactions and regulation (reference wiring, genes placed by orthology):
* 2-5A activates OAS2 group (OAS2, OAS3, OAS1, 123806822 [OAS]) and RNASEL.
* RIGI activates MAVS.
* MAVS indirectly activates CHUK/IKBKB/IKBKG.
* MAVS binds TRAF3.
* TRAF3 indirectly activates the complex of TBK1 + IKBKE.
* The complex of TBK1 + IKBKE activates IRF3/IRF7 by phosphorylation.
* IRF3/IRF7 induces expression of IFNB1 group (IFNB1, 123819865 [IFNA], 123819961 [IFNA], 123819962 [IFNA], 123820149 [IFNB]), IFNG, TNF and CXCL10.
* CHUK/IKBKB/IKBKG phosphorylates NFKBIA.
* NFKB1/RELA dissociates from NFKBIA.
* NFKB1/RELA induces expression of TNF and CXCL10.
* EIF2AK2 activates EIF2S1.
* EIF2AK2 activates CHUK/IKBKB/IKBKG by phosphorylation.
* TLR3 activates TICAM1.
* TICAM1 activates TRAF3 and the complex of TRAF6 + RIPK1.
* IFNB1 group activates the complex of IFNAR1 + IFNAR2.
* The complex of IFNAR1 + IFNAR2 binds JAK1/TYK2.
* JAK1/TYK2 activates STAT1/STAT2 by phosphorylation.
* STAT1/STAT2 binds IRF9.
* IRF9 induces expression of OAS2 group, EIF2AK2, IRF7, MX2/MX1 and RSAD2.
* SOCS3 inhibits STAT1/STAT2.
* EGF activates EGFR.
* EGFR binds GRB2.
* GRB2 binds SOS2/SOS1.
* SOS2/SOS1 activates HRAS/KRAS/NRAS.
* HRAS/KRAS/NRAS activates BRAF/RAF1/ARAF.
* BRAF/RAF1/ARAF activates MAP2K1/MAP2K2.
* MAP2K1/MAP2K2 activates MAPK1/MAPK3 by phosphorylation.
* PIK3R1 group (PIK3R1, PIK3R2, PIK3CA, PIK3CB, PIK3CD, 123832298 [PIK3R1_2_3]) activates Phosphatidylinositol-3,4,5-trisphosphate.
* Phosphatidylinositol-3,4,5-trisphosphate activates AKT1/AKT2/AKT3 by phosphorylation.
* AKT1/AKT2/AKT3 inhibits GSK3B, BAD and CDKN1A by phosphorylation.
* GSK3B inhibits CTNNB1.
* PPP2R1B group (PPP2R1B, PPP2R1A, PPP2R2B, PPP2R2C, PPP2R2A, PPP2R2D, PPP2CB, PPP2CA) indirectly inhibits STAT1/STAT2.
* PIAS1 inhibits STAT1/STAT2.
* YWHAB group (YWHAB, YWHAQ, YWHAZ, YWHAE, YWHAG, YWHAH, 123808515 [YWHAB_Q_Z]) inhibits BRAF/RAF1/ARAF.
* TNF activates TNFRSF1A.
* TNFRSF1A binds TRADD.
* TRADD activates TRAF2 and FADD.
* TRAF2 indirectly activates CHUK/IKBKB/IKBKG.
* CHUK/IKBKB/IKBKG activates NFKBIA.
* FADD activates CASP8.
* CASP8 activates BID/123819053 [BID] and CASP3.
* BID/123819053 [BID] activates BAX and BAK1.
* BAK1 activates 123811546 [CYC] group (123811546 [CYC], 123811721 [CYC], 123826264 [CYC], 123826376 [CYC]).
* 123811546 [CYC] group activates CASP9.
* CASP9 activates CASP3.
* BAX activates 123811546 [CYC] group.
* TP53 induces expression of CDKN1A.
* CDKN1A inhibits CDK2/CDK4/CDK6.
* CDK2/CDK4/CDK6 activates RB1.
* RB1 dissociates from E2F1/E2F2/E2F3.
* PSME3 activates the complex of RXRA + NR1H3.
* The complex of RXRA + NR1H3 induces expression of CCND1, CDK4 and MYC.
* The complex of RXRA + PPARA induces expression of CCND1, CDK4 and MYC.
* FASLG activates FAS.
* FAS activates FADD.
* CFLAR inhibits CASP8.
* APAF1 binds CASP9.

Genes:
* PIK3CA (123826750): phosphatidylinositol 4,5-bisphosphate 3-kinase catalytic subunit alpha isoform [K00922; EC 2.7.1.153]
* PIK3CB (123830565): phosphatidylinositol 4,5-bisphosphate 3-kinase catalytic subunit beta isoform isoform X1 [K00922; EC 2.7.1.153]
* PIK3CD (123831922): phosphatidylinositol 4,5-bisphosphate 3-kinase catalytic subunit delta isoform isoform X1 [K00922; EC 2.7.1.153]
* RNASEL (123818537): ribonuclease L [K01165]
* APAF1 (123810711): apoptotic protease-activating factor 1 isoform X1 [K02084]
* CDK4 (123812897): cyclin-dependent kinase 4 [K02089; EC 2.7.11.22]
* CDK6 (123811100): cyclin-dependent kinase 6 [K02091; EC 2.7.11.22]
* CTNNB1 (123830473): catenin beta-1 [K02105]
* BAD (123829336): bcl2-associated agonist of cell death [K02158]
* BAX (123830279): apoptosis regulator BAX [K02159]
* CASP3 (123807416): caspase-3 [K02187; EC 3.4.22.56]
* CDK2 (123813020): cyclin-dependent kinase 2 isoform X1 [K02206; EC 2.7.11.22]
* FADD (123829338): FAS-associated death domain protein [K02373]
* NFKB1 (123806785): nuclear factor NF-kappa-B p105 subunit isoform X1 [K02580]
* PIK3R1 (123824527): phosphatidylinositol 3-kinase regulatory subunit alpha isoform X1 [K02649]
* PIK3R2 (123828291): phosphatidylinositol 3-kinase regulatory subunit beta [K02649]
* 123832298: phosphatidylinositol 3-kinase regulatory subunit gamma isoform X1 [K02649]
* HRAS (123807317): GTPase HRas isoform X1 [K02833]
* RIPK1 (123820769): receptor-interacting serine/threonine-protein kinase 1 isoform X1 [K02861; EC 2.7.11.1]
* GSK3B (123827255): glycogen synthase kinase-3 beta isoform X1 [K03083; EC 2.7.11.26]
* SOS2 (123807983): son of sevenless homolog 2 isoform X1 [K03099]
* SOS1 (123811120): son of sevenless homolog 1 isoform X1 [K03099]
* TNF (123810433): tumor necrosis factor isoform X1 [K03156]
* TNFRSF1A (123810612): tumor necrosis factor receptor superfamily member 1A isoform X1 [K03158]
* TRADD (123806080): tumor necrosis factor receptor type 1-associated DEATH domain protein [K03171]
* TRAF2 (123823598): TNF receptor-associated factor 2 isoform X1 [K03173; EC 2.3.2.27]
* TRAF3 (123808159): TNF receptor-associated factor 3 isoform X1 [K03174]
* TRAF6 (123809979): TNF receptor-associated factor 6 [K03175; EC 2.3.2.27]
* EIF2S1 (123808178): eukaryotic translation initiation factor 2 subunit 1 [K03237]
* EIF3E (123833373): translation initiation factor 3 subunit E [K03250]
* PPP2R1B (123818226): serine/threonine-protein phosphatase 2A 65 kDa regulatory subunit A beta isoform isoform X1 [K03456]
* PPP2R1A (123824185): serine/threonine-protein phosphatase 2A 65 kDa regulatory subunit A alpha isoform [K03456]
* PPP2R2B (123813225): serine/threonine-protein phosphatase 2A 55 kDa regulatory subunit B beta isoform isoform X1 [K04354]
* PPP2R2C (123815904): protein phosphatase 2, regulatory subunit B, gamma isoform X1 [K04354]
* PPP2R2A (123828358): serine/threonine-protein phosphatase 2A 55 kDa regulatory subunit B alpha isoform isoform X1 [K04354]
* PPP2R2D (123828790): serine/threonine-protein phosphatase 2A 55 kDa regulatory subunit B delta isoform isoform X1 [K04354]
* EGF (123806865): pro-epidermal growth factor isoform X1 [K04357]
* EGFR (123811124): epidermal growth factor receptor isoform X1 [K04361; EC 2.7.10.1]
* GRB2 (123817350): growth factor receptor-bound protein 2 [K04364]
* BRAF (123829653): serine/threonine-protein kinase B-raf isoform X1 [K04365; EC 2.7.11.1]
* RAF1 (123814364): RAF proto-oncogene serine/threonine-protein kinase isoform X1 [K04366; EC 2.7.11.1]
* MAP2K1 (123808110): dual specificity mitogen-activated protein kinase kinase 1 isoform X1 [K04368; EC 2.7.12.2]
* MAP2K2 (123813640): dual specificity mitogen-activated protein kinase kinase 2 [K04369; EC 2.7.12.2]
* MAPK1 (123806569): mitogen-activated protein kinase 1 [K04371; EC 2.7.11.24]
* MAPK3 (123825523): mitogen-activated protein kinase 3 [K04371; EC 2.7.11.24]
* MYC (123833339): myc proto-oncogene protein [K04377]
* PPP2CB (123807483): serine/threonine-protein phosphatase 2A catalytic subunit beta isoform [K04382; EC 3.1.3.16]
* PPP2CA (123809960): serine/threonine-protein phosphatase 2A catalytic subunit alpha isoform [K04382; EC 3.1.3.16]
* FASLG (123818449): tumor necrosis factor ligand superfamily member 6 [K04389]
* FAS (123829139): tumor necrosis factor receptor superfamily member 6 [K04390]
* CASP8 (123824482): caspase-8 isoform X1 [K04398; EC 3.4.22.61]
* CASP9 (123832288): caspase-9 isoform X1 [K04399; EC 3.4.22.62]
* TP53 (123809443): cellular tumor antigen p53 [K04451]
* AKT1 (123808608): RAC-alpha serine/threonine-protein kinase [K04456; EC 2.7.11.1]
* AKT2 (123823743): RAC-beta serine/threonine-protein kinase [K04456; EC 2.7.11.1]
* AKT3 (123832297): RAC-gamma serine/threonine-protein kinase [K04456; EC 2.7.11.1]
* CHUK (123828668): inhibitor of nuclear factor kappa-B kinase subunit alpha isoform X1 [K04467; EC 2.7.11.10]
* CCND1 (123829562): G1/S-specific cyclin-D1 [K04503]
* IFNG (123812973): interferon gamma [K04687]
* STAT3 (123816770): signal transducer and activator of transcription 3 isoform X1 [K04692]
* IRF9 (123820408): interferon regulatory factor 9 isoform X1 [K04693]
* SOCS3 (123816752): suppressor of cytokine signaling 3 [K04696]
* PIAS1 (123808035): E3 SUMO-protein ligase PIAS1 [K04706; EC 2.3.2.-]
* CFLAR (123824432): CASP8 and FADD-like apoptosis regulator isoform X1 [K04724]
* BID (123818775): BH3-interacting domain death agonist isoform X1 [K04726]
* 123819053: BH3 interacting domain death agonist [K04726]
* NFKBIA (123825207): NF-kappa-B inhibitor alpha [K04734]
* RELA (123829518): transcription factor p65 [K04735]
* IFNAR1 (123828062): interferon alpha/beta receptor 1 isoform X1 [K05130]
* IFNAR2 (123827993): interferon alpha/beta receptor 2 isoform X1 [K05131]
* TLR3 (123807635): toll-like receptor 3 [K05401]
* TBK1 (123812878): serine/threonine-protein kinase TBK1 isoform X1 [K05410; EC 2.7.11.10]
* IRF3 (123830327): interferon regulatory factor 3 [K05411]
* 123819865: interferon alpha [K05414]
* 123819961: interferon alpha [K05414]
* 123819962: interferon alpha [K05414]
* 123820149: interferon beta [K05415]
* IFNB1 (123820232): interferon beta [K05415]
* TICAM1 (123814049): toll-like receptor adapter molecule 1 [K05842]
* CLDN2 (123805116): claudin-2 [K06087]
* CLDN3 (123806370): claudin-3 [K06087]
* CLDN15 (123806418): claudin-15 [K06087]
* CLDN4 (123806472): claudin-4 [K06087]
* CLDN5 (123806591): claudin-5 [K06087]
* CLDN6 (123807197): claudin-6 [K06087]
* CLDN9 (123807198): claudin-9 [K06087]
* CLDN23 (123807506): claudin-23 [K06087]
* 123807700: claudin-22-like [K06087]
* 123807711: putative claudin-24 [K06087]
* CLDN7 (123809254): claudin-7 [K06087]
* CLDN12 (123812042): claudin-12 [K06087]
* CLDN10 (123818828): claudin-10 isoform X1 [K06087]
* CLDN25 (123819834): putative claudin-25 [K06087]
* CLDN20 (123821540): claudin-20 [K06087]
* CLDN1 (123827048): claudin-1 [K06087]
* CLDN11 (123827145): claudin-11 [K06087]
* CLDN16 (123827204): LOW QUALITY PROTEIN: claudin-16 [K06087]
* CLDN8 (123828016): claudin-8 [K06087]
* CLDN17 (123828076): claudin-17 [K06087]
* CLDN14 (123828089): claudin-14 [K06087]
* CLDN34 (123829974): claudin-34 [K06087]
* CLDN18 (123830387): claudin-18 [K06087]
* CLDN19 (123831601): claudin-19 isoform X1 [K06087]
* OCLN (123824754): occludin [K06088]
* CD81 (123807359): CD81 antigen [K06508]
* RB1 (123818741): retinoblastoma-associated protein [K06618]
* E2F3 (123824076): transcription factor E2F3 isoform X1 [K06620]
* CDKN1A (123822234): cyclin-dependent kinase inhibitor 1 [K06625]
* YWHAE (123816661): 14-3-3 protein epsilon isoform X1 [K06630]
* PSME3 (123817339): proteasome activator subunit 3 (PA28 gamma) [K06698]
* IKBKB (123807522): inhibitor of nuclear factor kappa-B kinase subunit beta isoform X1 [K07209; EC 2.7.11.10]
* IKBKG (123823081): NF-kappa-B essential modulator isoform X1 [K07210]
* IKBKE (123820660): inhibitor of nuclear factor kappa-B kinase subunit epsilon isoform X1 [K07211; EC 2.7.11.10]
* PPARA (123816169): peroxisome proliferator-activated receptor alpha isoform X1 [K07294]
* KRAS (123812406): GTPase KRas isoform X1 [K07827]
* NRAS (123804414): GTPase NRas [K07828]
* RXRA (123823408): retinoic acid receptor RXR-alpha isoform X1 [K08524]
* NR1H3 (123810168): oxysterols receptor LXR-alpha isoform X1 [K08536]
* 123811546: cytochrome c [K08738]
* 123811721: cytochrome c [K08738]
* 123826264: cytochrome c [K08738]
* 123826376: cytochrome c [K08738]
* ARAF (123832643): serine/threonine-protein kinase A-Raf isoform X1 [K08845; EC 2.7.11.1]
* E2F2 (123832315): transcription factor E2F2 [K09389]
* IRF7 (123807315): interferon regulatory factor 7 [K09447]
* JAK1 (123816436): tyrosine-protein kinase JAK1 [K11217; EC 2.7.10.2]
* TYK2 (123828369): non-receptor tyrosine-protein kinase TYK2 [K11219; EC 2.7.10.2]
* STAT1 (123816523): signal transducer and activator of transcription 1-alpha/beta isoform X1 [K11220]
* STAT2 (123812791): signal transducer and activator of transcription 2 [K11221]
* LDLR (123828240): low-density lipoprotein receptor [K12473]
* RIGI (123819737): antiviral innate immune response receptor RIG-I isoform X1 [K12646; EC 5.6.2.6]
* MAVS (123814801): mitochondrial antiviral-signaling protein [K12648]
* CXCL10 (123831223): C-X-C motif chemokine 10 [K12671]
* SCARB1 (123822003): scavenger receptor class B member 1 isoform X1 [K13885]
* BAK1 (123816219): bcl-2 homologous antagonist/killer [K14021]
* 123806822: 2'-5'-oligoadenylate synthetase [K14216; EC 2.7.7.84]
* OAS2 (123821766): 2'-5'-oligoadenylate synthetase [K14216; EC 2.7.7.84]
* OAS3 (123823259): 2'-5'-oligoadenylate synthetase [K14216; EC 2.7.7.84]
* OAS1 (123823303): 2'-5'-oligoadenylate synthetase [K14216; EC 2.7.7.84]
* MX2 (123827974): interferon-induced GTP-binding protein Mx [K14754]
* MX1 (123827995): interferon-induced GTP-binding protein Mx [K14754]
* RSAD2 (123822501): radical S-adenosyl methionine domain-containing protein 2 [K15045]
* EIF2AK2 (123811472): interferon-induced, double-stranded RNA-activated protein kinase [K16195; EC 2.7.11.1]
* 123808515: LOW QUALITY PROTEIN: 14-3-3 protein beta\/alpha-like [K16197]
* YWHAB (123814839): 14-3-3 protein beta/alpha [K16197]
* YWHAQ (123822462): 14-3-3 protein theta [K16197]
* YWHAZ (123833064): 14-3-3 protein zeta/delta [K16197]
* YWHAG (123806362): 14-3-3 protein gamma [K16198]
* YWHAH (123811001): 14-3-3 protein eta [K16198]
* E2F1 (123815031): transcription factor E2F1 [K17454]
